A KEGG organism pathway
Organism: Pseudomonas defluvii (Prokaryotes > Bacteria > other Gammaproteobacteria > Pseudomonas)
Derived from the reference map by orthology, which does not show that the pathway is active here.
Only part of this genome's gene assignments is listed here.

Interactions and regulation (reference wiring, genes placed by orthology)
- lpxA activates KDO2-lipid A.

Genes
- lpxA (QEP73_10630): UDP-N-acetylglucosamine acyltransferase [K00677; EC 2.3.1.129]
- QEP73_07725: N-acetylmuramoyl-L-alanine amidase [K01448; EC 3.5.1.28]
- QEP73_00090: efflux RND transporter periplasmic adaptor subunit [K03585]
- QEP73_00355: efflux RND transporter periplasmic adaptor subunit [K03585]
- dsbA (QEP73_05785): protein dithiol oxidoreductase (disulfide-forming) [K03673; EC 1.8.4.15]
- arnT (QEP73_10990): 4-amino-4-deoxy-L-arabinose transferase [K07264; EC 2.4.2.43]
- arnB (QEP73_10970): UDP-4-amino-4-deoxy-L-arabinose-oxoglutarate aminotransferase [K07806; EC 2.6.1.87]
- arnC (QEP73_10975): undecaprenyl-phosphate 4-deoxy-4-formamido-L-arabinose transferase [K10012; EC 2.4.2.53]
- arnE (QEP73_10995): undecaprenyl phosphate-alpha-L-ara4N flippase subunit ArnE [K12962]
- arnD (QEP73_10985): undecaprenyl phosphate-alpha-L-ara4FN deformylase [K13014; EC 3.5.1.-]
- mprF (QEP73_10830): phosphatidylglycerol lysyltransferase [K14205; EC 2.3.2.3]

This pathway is Cationic antimicrobial peptide (CAMP) resistance - Pseudomonas defluvii.
KEGG pathway pdeu01503
Class: Human Diseases > Drug resistance: antimicrobial

Cationic antimicrobial peptides (CAMPs) play an important role in host defense against microbial infection and are key components of the innate immune response. These are found among all classes of life ranging from prokaryotes to humans. In addition to the natural peptides, thousands of synthetic variants have been produced. CAMPs weaken the integrity of the bacterial inner and outer membranes and subsequently kill bacterial cells. On the other hand, bacteria have developed a number of mechanisms against CAMPs. These resistance mechanisms include decreased affinity to CAMPs by substitution of anionic cell surface constituents with cationic molecules; biosynthesis and crosslinking of cell envelope components; external trapping mechanisms that bind or neutralize the CAMPs by direct secretion of proteins, or the release of CAMPs binding molecules from the host cell surface; membrane efflux pumps; and production of peptidases.
